GMP biosynthesis via salvage pathway in Aureimonas fodinaquatilis

Class: Purine metabolism. Proteins placed by automatic annotation (unreviewed entries).

Sub-pathway: GMP from guanine
Step 1 of 1: hypoxanthine phosphoribosyltransferase (EC 2.4.2.8); xanthine phosphoribosyltransferase (EC 2.4.2.22). Genes: gpt (FPY71_08410, A0A5B0DY76)
  IMP + diphosphate = hypoxanthine + 5-phospho-alpha-D-ribose 1-diphosphate [RHEA:17973]
  GMP + diphosphate = guanine + 5-phospho-alpha-D-ribose 1-diphosphate [RHEA:25424]
  XMP + diphosphate = xanthine + 5-phospho-alpha-D-ribose 1-diphosphate [RHEA:10800]
